Metabolic network rhea_PROMA of Prochlorococcus marinus (strain SARG / CCMP1375 / SS120): one group of reactions.

- lipoyl synthase: 2 oxidized [2Fe-2S]-[ferredoxin] + [[Fe-S] cluster scaffold protein carrying a second [4Fe-4S](2+) cluster] + N(6)-octanoyl-L-lysyl-[protein] + 2 S-adenosyl-L-methionine <=> 2 reduced [2Fe-2S]-[ferredoxin] + N(6)-[(R)-dihydrolipoyl]-L-lysyl-[protein] + [[Fe-S] cluster scaffold protein] + 2 5'-deoxyadenosine + 2 hydrogen sulfide + 4 Fe(3+) + 2 L-methionine [generic compartment 1]. Genes: Pro_1670 or Pro_1099
- biotin synthase: (4R,5S)-dethiobiotin + 2 reduced [2Fe-2S]-[ferredoxin] + (sulfur carrier)-SH + 2 S-adenosyl-L-methionine <=> 2 oxidized [2Fe-2S]-[ferredoxin] + (sulfur carrier)-H + 2 5'-deoxyadenosine + biotin + 2 L-methionine [generic compartment 1]. Genes: Pro_1102
- thiazole synthase: [ThiS sulfur-carrier protein]-C-terminal Gly-Gly + 2-[(2R,5Z)-2-carboxy-4-methylthiazol-5(2H)-ylidene]ethyl phosphate + 2 H2O <=> [ThiS sulfur-carrier protein]-C-terminal-Gly-aminoethanethioate + 2-iminoacetate + 1-deoxy-D-xylulose 5-phosphate [generic compartment 1]. Genes: Pro_1824
- tRNA-2-methylthio-N(6)-dimethylallyladenosine synthase: N(6)-dimethylallyladenosine(37) in tRNA + (sulfur carrier)-SH + AH2 + 2 S-adenosyl-L-methionine <=> 2-methylsulfanyl-N(6)-dimethylallyladenosine(37) in tRNA + (sulfur carrier)-H + S-adenosyl-L-homocysteine + 5'-deoxyadenosine + A + L-methionine [generic compartment 1]. Genes: Pro_1379
- [ribosomal protein uS12] (aspartate(89)-C(3))-methylthiotransferase: 3-methylsulfanyl-L-aspartate(89)-[ribosomal protein uS12]-hydrogen + (sulfur carrier)-H + S-adenosyl-L-homocysteine + 5'-deoxyadenosine + A + L-methionine <=> L-aspartate(89)-[ribosomal protein uS12]-hydrogen + (sulfur carrier)-SH + AH2 + 2 S-adenosyl-L-methionine [generic compartment 1]. Genes: Pro_0121
- tRNA-uridine 2-sulfurtransferase: L-cysteinyl-[protein] + 2-thiouridine(34) in tRNA + diphosphate + AMP + A <=> S-sulfanyl-L-cysteinyl-[protein] + uridine(34) in tRNA + AH2 + ATP [generic compartment 1]. Genes: Pro_1365

Group: Transferases: transferring sulfur-containing groups (EC 2.8)
